Phytoene biosynthesis in Streptomyces solincola

Class: Carotenoid biosynthesis. Proteins placed by automatic annotation (unreviewed entries).

Other members. Genes: C6N75_25000 (A0A2S9PQ51), hpnD (C6N75_18350, A0A2S9PTP6)
